A KEGG organism pathway
Organism: Pseudoglutamicibacter albus (Prokaryotes > Bacteria > Actinomycetota > Pseudoglutamicibacter)
Projected from a reference pathway through KEGG orthologs, so not all of it need apply to this organism.
Only part of this genome's gene assignments is listed here.

[Genes]
* secA (CJ193_008445): preprotein translocase subunit SecA [K03070; EC 7.4.2.8]
* secD (CJ193_000600): preprotein translocase subunit SecD [K03072]
* secE (CJ193_007200): preprotein translocase subunit SecE [K03073]
* secF (CJ193_000605): preprotein translocase subunit SecF [K03074]
* secG (CJ193_001300): preprotein translocase subunit SecG [K03075]
* secY (CJ193_007370): preprotein translocase subunit SecY [K03076]
* ffh (CJ193_009635): signal recognition particle subunit SRP54 [K03106; EC 3.6.5.4]
* ftsY (CJ193_009630): fused signal recognition particle receptor [K03110]
* tatA (CJ193_001055): sec-independent protein translocase protein TatA [K03116]
* tatC (CJ193_001050): sec-independent protein translocase protein TatC [K03118]
* yajC (CJ193_000595): preprotein translocase subunit YajC [K03210]
* yidC (CJ193_005365): YidC/Oxa1 family membrane protein insertase [K03217]

Name of this pathway: Bacterial secretion system - Pseudoglutamicibacter albus
KEGG pathway palu03070
Class: Environmental Information Processing > Membrane transport
